One subsystem of Path2Models BMID000000141305, a genome-scale metabolic model of Laccaria bicolor (strain S238N-H82 / ATCC MYA-4686): 2 reactions and 1 gene.
The model assigns no subsystems; reactions are grouped by the KEGG pathway of their KEGG reaction, so a group may be only a fragment of its pathway. Arrows are two-way because the pipeline did not curate directions.

- H2O + MNXM7904 <-> N-acetyl-D-galactosamine + MNXM9325 in the intracellular. R07810_c (EC 3.2.1.52), encoded by LACBIDRAFT_182604.
- H2O + MNXM9280 <-> N-acetyl-D-galactosamine + MNXM9325 in the intracellular. R07809_c (EC 3.2.1.52), encoded by LACBIDRAFT_182604.

Subsystem: Glycosaminoglycan degradation